Pathway: alpha-Linolenic acid metabolism - Mycobacterium saskatchewanense
KEGG pathway msak00592
Organism: Mycobacterium saskatchewanense (Prokaryotes > Bacteria > Actinomycetota > Mycobacterium)
Projected from a reference pathway through KEGG orthologs, so not all of it need apply to this organism.
Class: Metabolism > Lipid metabolism

Reactions
* OPC8-CoA => trans-2-Enoyl-OPC8-CoA. OPC8-CoA + FAD <=> trans-2-Enoyl-OPC8-CoA + FADH2 (R07888, EC 1.3.3.6). Catalysed by acyl-CoA oxidase: MSAS_14710.
* 3-Oxo-OPC8-CoA => OPC6-CoA. OPC6-CoA + Acetyl-CoA <=> CoA + 3-Oxo-OPC8-CoA (R07891, EC 2.3.1.16). Catalysed by acetyl-CoA acyltransferase: MSAS_48790, ltp1_1 (MSAS_55080), MSAS_21510, MSAS_26220, fadA_2 (MSAS_45020), MSAS_13520.
* OPC6-CoA => trans-2-Enoyl-OPC6-CoA. OPC6-CoA + FAD <=> trans-2-Enoyl-OPC6-CoA + FADH2 (R07892, EC 1.3.3.6). Catalysed by acyl-CoA oxidase: MSAS_14710.
* 3-Oxo-OPC6-CoA => OPC4-CoA. OPC4-CoA + Acetyl-CoA <=> CoA + 3-Oxo-OPC6-CoA (R07895, EC 2.3.1.16). Catalysed by acetyl-CoA acyltransferase: MSAS_48790, ltp1_1, MSAS_21510, MSAS_26220, fadA_2, MSAS_13520.
* OPC4-CoA => trans-2-Enoyl-OPC4-CoA. OPC4-CoA + FAD <=> trans-2-Enoyl-OPC4-CoA + FADH2 (R07896, EC 1.3.3.6). Catalysed by acyl-CoA oxidase: MSAS_14710.
* 3-Oxo-OPC4-CoA => (+)-7-Isojasmonic acid CoA. (+)-7-Isojasmonic acid CoA + Acetyl-CoA <=> CoA + 3-Oxo-OPC4-CoA (R07899, EC 2.3.1.16). Catalysed by acetyl-CoA acyltransferase: MSAS_48790, ltp1_1, MSAS_21510, MSAS_26220, fadA_2, MSAS_13520.
